Peptidyl-diphthamide biosynthesis in Cryptococcus floricola

Class: Protein modification. Proteins placed by automatic annotation (unreviewed entries).

Member: 2-(3-amino-3-carboxypropyl)histidine synthase (EC 2.5.1.108). Genes: B9479_007836 (A0A5D3AJ52)
  L-histidyl-[translation elongation factor 2] + S-adenosyl-L-methionine = 2-[(3S)-amino-3-carboxypropyl]-L-histidyl-[translation elongation factor 2] + S-methyl-5'-thioadenosine + H(+) [RHEA:36783]
Member: diphthine methyl ester synthase (EC 2.1.1.314). Genes: B9479_004104 (A0A5D3AYJ4)
  2-[(3S)-amino-3-carboxypropyl]-L-histidyl-[translation elongation factor 2] + 4 S-adenosyl-L-methionine = diphthine methyl ester-[translation elongation factor 2] + 4 S-adenosyl-L-homocysteine + 3 H(+) [RHEA:42652]
Member. Genes: B9479_004760 (A0A5D3AWP8)
  2 [3Fe-4S](0)-[protein] + 2 Fe(2+)-[Dph3] + NADH = 2 [4Fe-4S](1+)-[protein] + 2 [Dph3] + NAD(+) + H(+) [RHEA:71239]
  [3Fe-4S](1+)-[protein] + Fe(2+)-[Dph3] = [3Fe-4S](0)-[protein] + Fe(3+)-[Dph3] [RHEA:71235]
Other members. Genes: B9479_007131 (A0A5D3AL59), B9479_000173 (A0A5D3B8M5)
